Organism: Clostridium taeniosporum. Proteins placed by automatic annotation (unreviewed entries).

Sub-pathway: L-asparagine from L-aspartate (ammonia route)
Step 1 of 1: aspartate--ammonia ligase (EC 6.3.1.1). Genes: asnA (BGI42_10170, A0A2I6SDH9)
  L-aspartate + NH4(+) + ATP = L-asparagine + AMP + diphosphate + H(+) [RHEA:11372]

Pathway: L-asparagine biosynthesis (amino-acid biosynthesis) in Clostridium taeniosporum.
